Ubiquinone biosynthesis in Brucella grignonensis

Class: Cofactor biosynthesis. Proteins placed by automatic annotation (unreviewed entries).

Member: 4-hydroxybenzoate polyprenyltransferase (EC 2.5.1.39). Genes: ubiA (CEV33_2376, A0A256F827)
  all-trans-octaprenyl diphosphate + 4-hydroxybenzoate = 4-hydroxy-3-(all-trans-octaprenyl)benzoate + diphosphate [RHEA:27782]
Member: 2-methoxy-6-polyprenyl-1,4-benzoquinol methylase (EC 2.1.1.201); demethylmenaquinone methyltransferase (EC 2.1.1.163). Genes: ubiE (CEV33_0803, A0A256FGQ4)
  a 2-methoxy-6-(all-trans-polyprenyl)benzene-1,4-diol + S-adenosyl-L-methionine = a 5-methoxy-2-methyl-3-(all-trans-polyprenyl)benzene-1,4-diol + S-adenosyl-L-homocysteine + H(+) [RHEA:28286]
  a 2-demethylmenaquinol + S-adenosyl-L-methionine = a menaquinol + S-adenosyl-L-homocysteine + H(+) [RHEA:42640]
Member: 3-demethylubiquinol 3-O-methyltransferase (EC 2.1.1.64); 2-polyprenyl-6-hydroxyphenol methylase (EC 2.1.1.222). Genes: ubiG (CEV33_1352, A0A256FBH2)
  a 3-demethylubiquinol + S-adenosyl-L-methionine = a ubiquinol + S-adenosyl-L-homocysteine + H(+) [RHEA:44380]
  a 3-(all-trans-polyprenyl)benzene-1,2-diol + S-adenosyl-L-methionine = a 2-methoxy-6-(all-trans-polyprenyl)phenol + S-adenosyl-L-homocysteine + H(+) [RHEA:31411]
Other members. Genes: CEV33_1452 (A0A256FAI5), ubiB (CEV33_0802, A0A256FGM2), ubiU (CEV33_4445, A0A256FNK2), ubiV (CEV33_4446, A0A256FNX2), CEV33_3946 (A0A256FRW1)
